L-threonine biosynthesis in Corynebacterium callunae DSM 20147

Class: Amino-acid biosynthesis. Proteins placed by automatic annotation (unreviewed entries).

Sub-pathway: L-threonine from L-aspartate
Step 1 of 5: aspartate kinase (EC 2.7.2.4). Genes: H924_01105 (M1URM0)
  L-aspartate + ATP = 4-phospho-L-aspartate + ADP [RHEA:23776]
Step 2 of 5: aspartate-semialdehyde dehydrogenase (EC 1.2.1.11). Genes: asd (H924_01110, M1UX22)
  L-aspartate 4-semialdehyde + phosphate + NADP(+) = 4-phospho-L-aspartate + NADPH + H(+) [RHEA:24284]
Step 3 of 5: homoserine dehydrogenase (EC 1.1.1.3). Genes: H924_05550 (M1UKR1)
  L-homoserine + NAD(+) = L-aspartate 4-semialdehyde + NADH + H(+) [RHEA:15757]
  L-homoserine + NADP(+) = L-aspartate 4-semialdehyde + NADPH + H(+) [RHEA:15761]
Step 4 of 5: homoserine kinase (EC 2.7.1.39). Genes: thrB (H924_05555, M1UEP2)
  L-homoserine + ATP = O-phospho-L-homoserine + ADP + H(+) [RHEA:13985]
Step 5 of 5: threonine synthase (EC 4.2.3.1). Genes: H924_09360 (M1UGB7)
  O-phospho-L-homoserine + H2O = L-threonine + phosphate [RHEA:10840]
